IMP biosynthesis via de novo pathway in Marinobacter salinexigens

Class: Purine metabolism. Proteins placed by automatic annotation (unreviewed entries).

Sub-pathway: IMP from 5-formamido-1-(5-phospho-D-ribosyl)imidazole-4-carboxamide
Step 1 of 1: IMP cyclohydrolase (EC 3.5.4.10); phosphoribosylaminoimidazolecarboxamide formyltransferase (EC 2.1.2.3). Genes: purH (FWJ25_00655, A0A5B0VLR2)
  IMP + H2O = 5-formamido-1-(5-phospho-D-ribosyl)imidazole-4-carboxamide [RHEA:18445]
  (6R)-10-formyltetrahydrofolate + 5-amino-1-(5-phospho-beta-D-ribosyl)imidazole-4-carboxamide = 5-formamido-1-(5-phospho-D-ribosyl)imidazole-4-carboxamide + (6S)-5,6,7,8-tetrahydrofolate [RHEA:22192]

Sub-pathway: N(1)-(5-phospho-D-ribosyl)glycinamide from 5-phospho-alpha-D-ribose 1-diphosphate
Step 1 of 2: amidophosphoribosyltransferase (EC 2.4.2.14). Genes: purF (FWJ25_07100, A0A5B0VL60)
  5-phospho-beta-D-ribosylamine + L-glutamate + diphosphate = 5-phospho-alpha-D-ribose 1-diphosphate + L-glutamine + H2O [RHEA:14905]
Step 2 of 2: phosphoribosylamine--glycine ligase (EC 6.3.4.13). Genes: purD (FWJ25_00650, A0A5B0VPA2)
  5-phospho-beta-D-ribosylamine + glycine + ATP = N(1)-(5-phospho-beta-D-ribosyl)glycinamide + ADP + phosphate + H(+) [RHEA:17453]

Sub-pathway: N(2)-formyl-N(1)-(5-phospho-D-ribosyl)glycinamide from N(1)-(5-phospho-D-ribosyl)glycinamide (10-formyl THF route)
Step 1 of 1: phosphoribosylglycinamide formyltransferase 1 (EC 2.1.2.2). Genes: purN (FWJ25_09940, A0A5B0VGM2)
  N(1)-(5-phospho-beta-D-ribosyl)glycinamide + (6R)-10-formyltetrahydrofolate = N(2)-formyl-N(1)-(5-phospho-beta-D-ribosyl)glycinamide + (6S)-5,6,7,8-tetrahydrofolate + H(+) [RHEA:15053]

Sub-pathway: N(2)-formyl-N(1)-(5-phospho-D-ribosyl)glycinamide from N(1)-(5-phospho-D-ribosyl)glycinamide (formate route)
Step 1 of 1: phosphoribosylglycinamide formyltransferase 2 (EC 6.3.1.21). Genes: purT (FWJ25_17500, A0A5B0V9Q2)
  N(1)-(5-phospho-beta-D-ribosyl)glycinamide + formate + ATP = N(2)-formyl-N(1)-(5-phospho-beta-D-ribosyl)glycinamide + ADP + phosphate + H(+) [RHEA:24829]

Sub-pathway: 5-amino-1-(5-phospho-D-ribosyl)imidazole from N(2)-formyl-N(1)-(5-phospho-D-ribosyl)glycinamide
Step 1 of 2: phosphoribosylformylglycinamidine synthase (EC 6.3.5.3). Genes: purL (FWJ25_17470, A0A5B0V980)
  N(2)-formyl-N(1)-(5-phospho-beta-D-ribosyl)glycinamide + L-glutamine + ATP + H2O = 2-formamido-N(1)-(5-O-phospho-beta-D-ribosyl)acetamidine + L-glutamate + ADP + phosphate + H(+) [RHEA:17129]
Step 2 of 2: phosphoribosylformylglycinamidine cyclo-ligase (EC 6.3.3.1). Genes: purM (FWJ25_09945, A0A5B0VIC9)
  2-formamido-N(1)-(5-O-phospho-beta-D-ribosyl)acetamidine + ATP = 5-amino-1-(5-phospho-beta-D-ribosyl)imidazole + ADP + phosphate + H(+) [RHEA:23032]

Sub-pathway: 5-amino-1-(5-phospho-D-ribosyl)imidazole-4-carboxylate from 5-amino-1-(5-phospho-D-ribosyl)imidazole (N5-CAIR route)
Step 1 of 2: 5-(carboxyamino)imidazole ribonucleotide synthase (EC 6.3.4.18). Genes: purK (FWJ25_04995, A0A5B0VJZ9)
  5-amino-1-(5-phospho-beta-D-ribosyl)imidazole + hydrogencarbonate + ATP = 5-carboxyamino-1-(5-phospho-D-ribosyl)imidazole + ADP + phosphate + 2 H(+) [RHEA:19317]
Step 2 of 2: 5-(carboxyamino)imidazole ribonucleotide mutase (EC 5.4.99.18). Genes: purE (FWJ25_05000, A0A5B0VL88)
  5-carboxyamino-1-(5-phospho-D-ribosyl)imidazole + H(+) = 5-amino-1-(5-phospho-D-ribosyl)imidazole-4-carboxylate [RHEA:13193]

Sub-pathway: 5-amino-1-(5-phospho-D-ribosyl)imidazole-4-carboxamide from 5-amino-1-(5-phospho-D-ribosyl)imidazole-4-carboxylate
Step 1 of 2: phosphoribosylaminoimidazolesuccinocarboxamide synthase (EC 6.3.2.6). Genes: purC (FWJ25_06495, A0A5B0VKU2)
  5-amino-1-(5-phospho-D-ribosyl)imidazole-4-carboxylate + L-aspartate + ATP = (2S)-2-[5-amino-1-(5-phospho-beta-D-ribosyl)imidazole-4-carboxamido]succinate + ADP + phosphate + 2 H(+) [RHEA:22628]
Step 2 of 2: adenylosuccinate lyase (EC 4.3.2.2). Genes: purB (FWJ25_06180, A0A5B0VJS1)
  (2S)-2-[5-amino-1-(5-phospho-beta-D-ribosyl)imidazole-4-carboxamido]succinate = 5-amino-1-(5-phospho-beta-D-ribosyl)imidazole-4-carboxamide + fumarate [RHEA:23920]
  N(6)-(1,2-dicarboxyethyl)-AMP = fumarate + AMP [RHEA:16853]

Sub-pathway: formate from 10-formyl-5,6,7,8-tetrahydrofolate
Step 1 of 1: formyltetrahydrofolate deformylase (EC 3.5.1.10). Genes: purU (FWJ25_10210, A0A5B0VHE2)
  (6R)-10-formyltetrahydrofolate + H2O = (6S)-5,6,7,8-tetrahydrofolate + formate + H(+) [RHEA:19833]
